Organism: Duganella aquatilis. Proteins placed by automatic annotation (unreviewed entries).

Sub-pathway: UMP from uracil
Step 1 of 1: uracil phosphoribosyltransferase (EC 2.4.2.9). Genes: upp (GJ698_10740, A0A844D7D2)
  UMP + diphosphate = 5-phospho-alpha-D-ribose 1-diphosphate + uracil [RHEA:13017]

Sub-pathway: UMP from uridine
Step 1 of 1: uridine/cytidine kinase (EC 2.7.1.48). Genes: udk (GJ698_16325, A0A844DCQ0)
  cytidine + ATP = CMP + ADP + H(+) [RHEA:24674]
  uridine + ATP = UMP + ADP + H(+) [RHEA:16825]

Pathway: UMP biosynthesis via salvage pathway (pyrimidine metabolism) in Duganella aquatilis.
